# Solute transport > carrier-mediated transport > CPA superfamily

Organism: Oryza sativa ssp. indica
Source: MapMan bin assignment (PLAZA 5.0)

Solute transport > carrier-mediated transport > CPA superfamily > CPA-1 family (8):
OsR498G1120635000.01, OsR498G0917703600.01, OsR498G0916941200.01, OsR498G0714918300.01, OsR498G0509736600.01, OsR498G1222190200.01, OsR498G0917701800.01, OsR498G0612271500.01

Solute transport > carrier-mediated transport > CPA superfamily > CPA-2 family (20):
- OsR498G0307310800.01
- OsR498G0815080500.01
- OsR498G0816585700.01
- OsR498G0917900600.01
- OsR498G1220810300.01
- OsR498G1119346300.01
- OsR498G0305162000.01
- OsR498G0612768900.01
- OsR498G0510252100.01
- OsR498G0509597500.01
- OsR498G1220848300.01
- OsR498G1222118000.01
- OsR498G0205056900.01
- OsR498G1222108900.01
- OsR498G0511028700.01
- OsR498G0511070200.01
- OsR498G0409511000.01
- OsR498G1119302500.01
- OsR498G1222188300.01
- OsR498G0102212100.01

Identifier: 24.2.8
Parent bin: Solute transport > carrier-mediated transport
Child terms with annotated genes: Solute transport > carrier-mediated transport > CPA superfamily > CPA-1 family (8); Solute transport > carrier-mediated transport > CPA superfamily > CPA-2 family (20)
